Chloroalkane and chloroalkene degradation - Frateuria soli
KEGG pathway fsg00625
Organism: Frateuria soli (Prokaryotes > Bacteria > other Gammaproteobacteria > Frateuria)
Genes are placed on KEGG's reference pathway by orthology. The organism may not use every step.
Class: Metabolism > Xenobiotics biodegradation and metabolism

[Reactions]
* Chloroacetaldehyde => Chloroacetic acid. Chloroacetaldehyde + NAD+ + H2O <=> Chloroacetic acid + NADH + H+ (R05286, EC 1.2.1.3). Catalysed by aldehyde dehydrogenase (NAD+): LQ771_08375.
* trans-3-Chloro-2-propene-1-ol => trans-3-Chloroallyl aldehyde. trans-3-Chloro-2-propene-1-ol + NAD+ <=> trans-3-Chloroallyl aldehyde + NADH + H+ (R05233, EC 1.1.1.1). Catalysed by S-(hydroxymethyl)glutathione dehydrogenase / alcohol dehydrogenase: LQ771_13965; alcohol dehydrogenase, propanol-preferring: LQ771_07205.
* trans-3-Chloroallyl aldehyde => trans-3-Chloroacrylic acid. trans-3-Chloroallyl aldehyde + H2O <=> trans-3-Chloroacrylic acid + 2 H+ (R05237, EC 1.2.1.3). Catalysed by aldehyde dehydrogenase (NAD+): LQ771_08375.
* cis-3-Chloro-2-propene-1-ol => cis-3-Chloroallyl aldehyde. cis-3-Chloro-2-propene-1-ol + NAD+ <=> cis-3-Chloroallyl aldehyde + NADH + H+ (R05234, EC 1.1.1.1). Catalysed by S-(hydroxymethyl)glutathione dehydrogenase / alcohol dehydrogenase: LQ771_13965; alcohol dehydrogenase, propanol-preferring: LQ771_07205.
* cis-3-Chloroallyl aldehyde => cis-3-Chloroacrylic acid. cis-3-Chloroallyl aldehyde + H2O <=> cis-3-Chloroacrylic acid + 2 H+ (R05238, EC 1.2.1.3). Catalysed by aldehyde dehydrogenase (NAD+): LQ771_08375.
